One subsystem of Path2Models BMID000000142767, a genome-scale metabolic model of Burkholderia phenoliruptrix BR3459a: 35 reactions and 31 genes.
The model assigns no subsystems; reactions are grouped by the KEGG pathway of their KEGG reaction, so a group may be only a fragment of its pathway. Arrows are two-way because the pipeline did not curate directions.

reaction | equation | compartment | EC | gene rule | PMID
ATP:L-aspartate 4-phosphotransferase | ATP + L-aspartate(1-) ⇌ 4-phosphonato-L-aspartic acid(2-) + ADP | intracellular | 2.7.2.4 | BUPH_02793 | -
L-Aspartate-4-semialdehyde:NADP+ oxidoreductase (phosphorylating) | H(+) + 4-phosphonato-L-aspartic acid(2-) + NADPH ⇌ L-aspartate 4-semialdehyde + NADP(+) + phosphate | intracellular | 1.2.1.11 | BUPH_01467 | -
L-Homoserine:NAD+ oxidoreductase | H(+) + NADH(2-) + L-aspartate 4-semialdehyde ⇌ L-homoserine zwitterion + NAD(+) | intracellular | 1.1.1.3 | BUPH_02302 | -
L-homoserine:NADP+ oxidoreductase | H(+) + L-aspartate 4-semialdehyde + NADPH ⇌ L-homoserine zwitterion + NADP(+) | intracellular | 1.1.1.3 | BUPH_02302 | -
Acetyl-CoA:L-homoserine O-acetyltransferase | CoA + O-acetyl-L-homoserine zwitterion ⇌ acetyl-CoA(4-) + L-homoserine zwitterion | intracellular | 2.3.1.31 | BUPH_03982 | -
acetyl-CoA:L-serine O-acetyltransferase | CoA + O-acetyl-L-serine zwitterion ⇌ acetyl-CoA(4-) + L-serine | intracellular | 2.3.1.30 | BUPH_00915 or BUPH_02803 | -
L-Serine hydro-lyase | 2-aminoacrylic acid + H2O ⇌ L-serine | intracellular | 4.3.1.17 | BUPH_00016 or BUPH_03828 | -
Succinyl-CoA:L-homoserine O-succinyltransferase | CoA + O-succinyl-L-homoserinate(1-) ⇌ L-homoserine zwitterion + succinyl-CoA(5-) | intracellular | 2.3.1.46 | BUPH_08427 | -
3-Mercaptolactate:NAD+ oxidoreductase | H(+) + NADH(2-) + 3-mercaptopyruvate ⇌ NAD(+) + 3-Mercaptolactate | intracellular | 1.1.1.27 | BUPH_04681 | -
Methylthioadenosine methylthioribohydrolase | adenine + 5-S-methyl-5-thio-alpha-D-ribofuranose ⇌ 5'-S-methyl-5'-thioadenosine + H2O | intracellular | 3.2.2.16, 3.2.2.9 | BUPH_03020 | -
S-adenosylmethioninamine:putrescine 3-aminopropyltransferase | H(+) + spermidine(3+) + 5'-S-methyl-5'-thioadenosine ⇌ putrescine + S-adenosylmethioninaminium | intracellular | 2.5.1.16 | BUPH_03564 | -
S-adenosylmethioninamine:spermidine 3-aminopropyltransferase | H(+) + 5'-S-methyl-5'-thioadenosine + spermine(4+) ⇌ spermidine(3+) + S-adenosylmethioninaminium | intracellular | 2.5.1.16, 2.5.1.22 | BUPH_03564 | -
L-cystathionine L-homocysteine-lyase (deaminating; pyruvate-forming) | H2O + L-cystathionine dizwitterion ⇌ homocysteine zwitterion + NH4(+) + pyruvate | intracellular | 4.4.1.8 | BUPH_02256 or BUPH_04953 or BUPH_05069 or BUPH_08266 | -
5-Methyltetrahydrofolate:L-homocysteine S-methyltransferase | L-methionine zwitterion + (6S)-5,6,7,8-tetrahydrofolate ⇌ homocysteine zwitterion + 5-methyltetrahydrofolate(2-) | intracellular | 2.1.1.13, 2.1.1.14 | BUPH_04102 or BUPH_04103 | -
S-Adenosyl-L-homocysteine hydrolase | S-adenosyl-L-homocysteine + H2O ⇌ homocysteine zwitterion + adenosine | intracellular | 3.3.1.1 | BUPH_03712 | -
O-acetyl-L-homoserine:hydrogen sulfide S-(3-amino-3-carboxypropyl)transferase | O-acetyl-L-homoserine zwitterion + hydrogen sulfide ⇌ homocysteine zwitterion + acetate | intracellular | 2.5.1.49, 4.2.99.10, 4.2.99.8 | BUPH_01042 or BUPH_03004 or BUPH_04748 | -
O3-acetyl-L-serine:hydrogen-sulfide 2-amino-2-carboxyethyltransferase | acetate + L-cysteine zwitterion ⇌ O-acetyl-L-serine zwitterion + hydrogen sulfide | intracellular | 2.5.1.47, 2.5.1.49, 2.5.1.65, 4.2.99.8 | BUPH_03196 or BUPH_05346 | -
O3-Acetyl-L-serine acetate-lyase (adding hydrogen sulfide) | H(+) + S-sulfo-L-cysteine + acetate ⇌ trioxidosulfanidosulfate(1-) + O-acetyl-L-serine zwitterion | intracellular | 2.5.1.47, 2.5.1.48 | BUPH_03196 | -
3-Mercaptopyruvate:cyanide sulfurtransferase | pyruvate + trioxidosulfanidosulfate(1-) ⇌ 3-mercaptopyruvate + HSO(3)(-) | intracellular | 2.8.1.2 | BUPH_01515 | -
L-cysteine:2-oxoglutarate aminotransferase | 2-oxoglutarate + L-cysteine zwitterion ⇌ 3-mercaptopyruvate + glutamate(1-) | intracellular | 2.6.1.1 | BUPH_05104 | -
L-Cysteine:2-oxoglutarate aminotransferase | 2-oxoglutarate + L-cysteine zwitterion ⇌ 3-mercaptopyruvate + L-glutamate | intracellular | 2.6.1.1, 2.6.1.3 | BUPH_05104 | -
R07396 | 4-methylthio-2-oxobutanoate + L-glutamate ⇌ 2-oxoglutarate + L-methionine zwitterion | intracellular | 2.6.1.2, 2.6.1.42, 2.6.1.5, 2.6.1.57, 2.6.1.6, 2.6.1.73 | BUPH_00268 or BUPH_01665 | -
L-cysteate:2-oxoglutarate aminotransferase | 2-oxoglutarate + L-cysteate(1-) ⇌ 3-sulfonatopyruvate(2-) + L-glutamate | intracellular | 2.6.1.1 | BUPH_05104 | -
3-sulfino-L-alanine:2-oxoglutarate aminotransferase | 2-oxoglutarate + 3-sulfino-L-alanine ⇌ 3-sulfinyl-pyruvate + L-glutamate | intracellular | 2.6.1.-, 2.6.1.1 | BUPH_05104 | -
ATP:L-methionine S-adenosyltransferase | H2O + ATP + L-methionine zwitterion ⇌ diphosphate(3-) + S-adenosyl-L-methionine + phosphate | intracellular | 2.5.1.6 | BUPH_03998 | -
S-Adenosyl-L-methionine:DNA (cytosine-5-)-methyltransferase | H(+) + a DNA 5-methylcytosine + S-adenosyl-L-homocysteine ⇌ DNA-Cytosines + S-adenosyl-L-methionine | intracellular | 2.1.1.37 | BUPH_05290 | -
S-Adenosyl-L-methionine:L-homocysteine S-methyltransferase | H(+) + S-adenosyl-L-homocysteine + L-methionine zwitterion ⇌ homocysteine zwitterion + S-adenosyl-L-methionine | intracellular | 2.1.1.-, 2.1.1.10 | BUPH_04102 or BUPH_04103 | -
O-acetyl-L-homoserine acetate-lyase (L-homocysteine forming) | H(+) + thioredoxin + trioxidosulfanidosulfate(1-) + O-acetyl-L-homoserine zwitterion ⇌ homocysteine zwitterion + thioredoxin disulfide + acetate + HSO(3)(-) | intracellular | 2.5.1.49 | BUPH_01042 or BUPH_03004 or BUPH_04748 | -
Trimethylaminoacetate:L-homosysteine S-methyltransferase | homocysteine zwitterion + betaine ⇌ N,N-dimethylglycine zwitterion + L-methionine zwitterion | intracellular | 2.1.1.5 | BUPH_04102 or BUPH_04103 | -
L-Methionine:oxygen oxidoreductase (deaminating) | H2O + dioxygen + L-methionine zwitterion ⇌ NH4(+) + hydrogen peroxide + 4-methylthio-2-oxobutanoate | intracellular | 1.4.3.2 | BUPH_00268 or BUPH_01665 | -
L-Cystine L-Cysteine-lyase (deaminating) | H2O + L-cystine zwitterion ⇌ NH4(+) + pyruvate + 3-disulfanyl-L-alanine zwitterion | intracellular | 4.4.1.1, 4.4.1.8 | BUPH_02256 or BUPH_04953 or BUPH_05069 or BUPH_08266 | -
L-Cysteine hydrogen-sulfide-lyase (deaminating; pyruvate-forming) | H2O + L-cysteine zwitterion ⇌ H(+) + NH4(+) + pyruvate + hydrogen sulfide | intracellular | 4.1.99.1, 4.4.1.1, 4.4.1.8 | BUPH_02256 or BUPH_04953 or BUPH_05069 or BUPH_08266 | -
5-Methyltetrahydropteroyltri-L-glutamate:L-homocysteine S-methyltransferase | homocysteine zwitterion + 5-methyltetrahydropteroyltri-L-glutamate(4-) ⇌ tetrahydropteroyltri-L-glutamate(4-) + L-methionine zwitterion | intracellular | 2.1.1.14 | BUPH_04102 or BUPH_04103 | -
S-Adenosyl-L-homocysteine homocysteinylribohydrolase | adenine + S-(5-deoxy-D-ribos-5-yl)-L-homocysteine zwitterion ⇌ S-adenosyl-L-homocysteine + H2O | intracellular | 3.2.2.9 | BUPH_03020 | -
3-Sulfino-L-alanine 4-carboxy-lyase | H(+) + 3-sulfino-L-alanine ⇌ L-alanine zwitterion + sulfur dioxide | intracellular | 4.1.1.12 | BUPH_04382 | -

Subsystem: Cysteine and methionine metabolism